Cellular respiration > oxidative phosphorylation > NADH dehydrogenase complex > non-core modules
Triticum turgidum, MapMan bin assignment (PLAZA 5.0)

Identifier: 2.4.1.4
Parent bin: Cellular respiration > oxidative phosphorylation > NADH dehydrogenase complex
Child terms with annotated genes: Cellular respiration > oxidative phosphorylation > NADH dehydrogenase complex > non-core modules > alpha subcomplex (14); Cellular respiration > oxidative phosphorylation > NADH dehydrogenase complex > non-core modules > carbonic anhydrase component (gamma-CA) (6); Cellular respiration > oxidative phosphorylation > NADH dehydrogenase complex > non-core modules > beta subcomplex (17); Cellular respiration > oxidative phosphorylation > NADH dehydrogenase complex > non-core modules > component NduFS4 (2); Cellular respiration > oxidative phosphorylation > NADH dehydrogenase complex > non-core modules > component NduFS5 (2); Cellular respiration > oxidative phosphorylation > NADH dehydrogenase complex > non-core modules > component NduFS6 (1); Cellular respiration > oxidative phosphorylation > NADH dehydrogenase complex > non-core modules > component NDUFC1 (2); Cellular respiration > oxidative phosphorylation > NADH dehydrogenase complex > non-core modules > component NDUFC2 (2); Cellular respiration > oxidative phosphorylation > NADH dehydrogenase complex > non-core modules > component P1 (2); Cellular respiration > oxidative phosphorylation > NADH dehydrogenase complex > non-core modules > component P2 (2)

Cellular respiration > oxidative phosphorylation > NADH dehydrogenase complex > non-core modules > alpha subcomplex (14):
TRITD1Av1G129160, TRITD1Av1G205390, TRITD1Bv1G124590, TRITD2Av1G042290, TRITD2Av1G159590, TRITD2Bv1G056570, TRITD3Av1G192950, TRITD3Bv1G175420, TRITD4Av1G013030, TRITD4Av1G060130, TRITD4Bv1G113440, TRITD4Bv1G159520, TRITD6Av1G219120, TRITD6Bv1G219030

Cellular respiration > oxidative phosphorylation > NADH dehydrogenase complex > non-core modules > carbonic anhydrase component (gamma-CA) (6):
TRITD2Av1G040770, TRITD2Bv1G054850, TRITD3Av1G102810, TRITD3Bv1G103040, TRITD7Av1G031080, TRITD7Bv1G001790

Cellular respiration > oxidative phosphorylation > NADH dehydrogenase complex > non-core modules > beta subcomplex (17):
TRITD1Av1G127420 TRITD1Av1G135390 TRITD1Bv1G122940 TRITD1Bv1G129410 TRITD2Av1G045690 TRITD2Bv1G059320 TRITD3Av1G188050 TRITD3Bv1G171370 TRITD4Bv1G183980 TRITD5Av1G159420 TRITD5Bv1G150830 TRITD6Av1G019550 TRITD6Av1G112490 TRITD6Bv1G027750 TRITD6Bv1G034900 TRITD6Bv1G097600 TRITD7Av1G207090

Cellular respiration > oxidative phosphorylation > NADH dehydrogenase complex > non-core modules > component NduFS4 (2):
TRITD2Av1G067440, TRITD2Bv1G075930

Cellular respiration > oxidative phosphorylation > NADH dehydrogenase complex > non-core modules > component NduFS5 (2):
TRITD7Av1G116210, TRITD7Bv1G087150

Cellular respiration > oxidative phosphorylation > NADH dehydrogenase complex > non-core modules > component NduFS6 (1):
TRITD7Bv1G107790

Cellular respiration > oxidative phosphorylation > NADH dehydrogenase complex > non-core modules > component NDUFC1 (2):
TRITD5Av1G195410 TRITD5Bv1G188220

Cellular respiration > oxidative phosphorylation > NADH dehydrogenase complex > non-core modules > component NDUFC2 (2):
TRITD2Av1G099130 TRITD2Bv1G097750

Cellular respiration > oxidative phosphorylation > NADH dehydrogenase complex > non-core modules > component P1 (2):
TRITD4Av1G198850, TRITD4Bv1G008260

Cellular respiration > oxidative phosphorylation > NADH dehydrogenase complex > non-core modules > component P2 (2):
TRITD4Bv1G000520, TRITD4Av1G203850
